Peptidoglycan biosynthesis in Pseudolactococcus insecticola

Class: Cell wall biogenesis. Proteins placed by automatic annotation (unreviewed entries).

Member: tetrahydrofolate synthase (EC 6.3.2.17). Genes: folC (Hs20B_03970, A0A6A0B3S9)
  (6S)-5,6,7,8-tetrahydrofolyl-(gamma-L-Glu)(n) + L-glutamate + ATP = (6S)-5,6,7,8-tetrahydrofolyl-(gamma-L-Glu)(n+1) + ADP + phosphate + H(+) [RHEA:10580]
Member: D-alanine--D-alanine ligase (EC 6.3.2.4). Genes: ddl (Hs20B_09400, A0A6A0B5M8)
  2 D-alanine + ATP = D-alanyl-D-alanine + ADP + phosphate + H(+) [RHEA:11224]
Member: UDP-N-acetylmuramate dehydrogenase (EC 1.3.1.98). Genes: murB (Hs20B_04590, A0A6A0B6A8)
  UDP-N-acetyl-alpha-D-muramate + NADP(+) = UDP-N-acetyl-3-O-(1-carboxyvinyl)-alpha-D-glucosamine + NADPH + H(+) [RHEA:12248]
Member: glutamate racemase (EC 5.1.1.3). Genes: glr (Hs20B_04090, A0A6A0B646)
  L-glutamate = D-glutamate [RHEA:12813]
Member: UDP-N-acetylmuramoyl-L-alanine--D-glutamate ligase (EC 6.3.2.9). Genes: murD (Hs20B_10840, A0A6A0B6V9)
  UDP-N-acetyl-alpha-D-muramoyl-L-alanine + D-glutamate + ATP = UDP-N-acetyl-alpha-D-muramoyl-L-alanyl-D-glutamate + ADP + phosphate + H(+) [RHEA:16429]
Member: UDP-N-acetylglucosamine 1-carboxyvinyltransferase (EC 2.5.1.7). Genes: murA2 (Hs20B_13590, A0A6A0B930), murA1 (Hs20B_09150, A0A6A0B9M3)
  phosphoenolpyruvate + UDP-N-acetyl-alpha-D-glucosamine = UDP-N-acetyl-3-O-(1-carboxyvinyl)-alpha-D-glucosamine + phosphate [RHEA:18681]
Member: phospho-N-acetylmuramoyl-pentapeptide-transferase (EC 2.7.8.13). Genes: mraY (Hs20B_01380, A0A6A0B345)
  UDP-N-acetyl-alpha-D-muramoyl-L-alanyl-gamma-D-glutamyl-L-lysyl-D-alanyl-D-alanine + di-trans,octa-cis-undecaprenyl phosphate = Mur2Ac(oyl-L-Ala-gamma-D-Glu-L-Lys-D-Ala-D-Ala)-di-trans,octa-cis-undecaprenyl diphosphate + UMP [RHEA:21920]
Member: undecaprenyldiphospho-muramoylpentapeptide beta-N-acetylglucosaminyltransferase (EC 2.4.1.227). Genes: murG (Hs20B_10850, A0A6A0BA38)
  Mur2Ac(oyl-L-Ala-gamma-D-Glu-L-Lys-D-Ala-D-Ala)-di-trans,octa-cis-undecaprenyl diphosphate + UDP-N-acetyl-alpha-D-glucosamine = beta-D-GlcNAc-(1->4)-Mur2Ac(oyl-L-Ala-gamma-D-Glu-L-Lys-D-Ala-D-Ala)-di-trans,octa-cis-undecaprenyl diphosphate + UDP + H(+) [RHEA:23192]
Member: UDP-N-acetylmuramate--L-alanine ligase (EC 6.3.2.8). Genes: murC (Hs20B_10010, A0A6A0B7F6)
  UDP-N-acetyl-alpha-D-muramate + L-alanine + ATP = UDP-N-acetyl-alpha-D-muramoyl-L-alanine + ADP + phosphate + H(+) [RHEA:23372]
Member: UDP-N-acetylmuramoyl-tripeptide--D-alanyl-D-alanine ligase (EC 6.3.2.10). Genes: murF (Hs20B_09390, A0A6A0B7W1)
  D-alanyl-D-alanine + UDP-N-acetyl-alpha-D-muramoyl-L-alanyl-gamma-D-glutamyl-meso-2,6-diaminopimelate + ATP = UDP-N-acetyl-alpha-D-muramoyl-L-alanyl-gamma-D-glutamyl-meso-2,6-diaminopimeloyl-D-alanyl-D-alanine + ADP + phosphate + H(+) [RHEA:28374]
  UDP-N-acetyl-alpha-D-muramoyl-L-alanyl-gamma-D-glutamyl-L-lysine + D-alanyl-D-alanine + ATP = UDP-N-acetyl-alpha-D-muramoyl-L-alanyl-gamma-D-glutamyl-L-lysyl-D-alanyl-D-alanine + ADP + phosphate + H(+) [RHEA:16085]
Member: lipid II isoglutaminyl synthase (glutamine-hydrolyzing) (EC 6.3.5.13); glutaminase (EC 3.5.1.2). Genes: cobQ (Hs20B_04230, A0A6A0B5N4)
  beta-D-GlcNAc-(1->4)-Mur2Ac(oyl-L-Ala-gamma-D-Glu-L-Lys-D-Ala-D-Ala)-di-trans,octa-cis-undecaprenyl diphosphate + L-glutamine + ATP + H2O = beta-D-GlcNAc-(1->4)-Mur2Ac(oyl-L-Ala-D-isoglutaminyl-L-Lys-D-Ala-D-Ala)-di-trans,octa-cis-undecaprenyl diphosphate + L-glutamate + ADP + phosphate + H(+) [RHEA:57928]
  L-glutamine + H2O = L-glutamate + NH4(+) [RHEA:15889]
Member: lipid II isoglutaminyl synthase (glutamine-hydrolyzing) (EC 6.3.5.13). Genes: ylbD (Hs20B_04220, A0A6A0B6T0)
  beta-D-GlcNAc-(1->4)-Mur2Ac(oyl-L-Ala-gamma-D-Glu-L-Lys-D-Ala-D-Ala)-di-trans,octa-cis-undecaprenyl diphosphate + L-glutamine + ATP + H2O = beta-D-GlcNAc-(1->4)-Mur2Ac(oyl-L-Ala-D-isoglutaminyl-L-Lys-D-Ala-D-Ala)-di-trans,octa-cis-undecaprenyl diphosphate + L-glutamate + ADP + phosphate + H(+) [RHEA:57928]
  beta-D-GlcNAc-(1->4)-Mur2Ac(oyl-L-Ala-gamma-D-O-P-Glu-L-Lys-D-Ala-D-Ala)-di-trans,octa-cis-undecaprenyl diphosphate + NH4(+) = beta-D-GlcNAc-(1->4)-Mur2Ac(oyl-L-Ala-D-isoglutaminyl-L-Lys-D-Ala-D-Ala)-di-trans,octa-cis-undecaprenyl diphosphate + phosphate + H(+) [RHEA:57932]
  beta-D-GlcNAc-(1->4)-Mur2Ac(oyl-L-Ala-gamma-D-Glu-L-Lys-D-Ala-D-Ala)-di-trans,octa-cis-undecaprenyl diphosphate + ATP = beta-D-GlcNAc-(1->4)-Mur2Ac(oyl-L-Ala-gamma-D-O-P-Glu-L-Lys-D-Ala-D-Ala)-di-trans,octa-cis-undecaprenyl diphosphate + ADP [RHEA:59488]
Other members. Genes: dacA (Hs20B_17080, A0A6A0B7L3), murE (Hs20B_14410, A0A6A0B8U9)
